Fatty acid biosynthesis in Rhodovarius crocodyli

Class: Lipid metabolism. Proteins placed by automatic annotation (unreviewed entries).

Member: enoyl-[acyl-carrier-protein] reductase (NADH) (EC 1.3.1.9). Genes: fabI (EOD42_19645, A0A437M2N9), fabI (EOD42_20665, A0A437M2V5)
  a 2,3-saturated acyl-[ACP] + NAD(+) = a (2E)-enoyl-[ACP] + NADH + H(+) [RHEA:10240]
Member: beta-ketoacyl-[acyl-carrier-protein] synthase III (EC 2.3.1.180). Genes: fabH (EOD42_23105, A0A437LZS8)
  malonyl-[ACP] + acetyl-CoA + H(+) = 3-oxobutanoyl-[ACP] + CO2 + CoA [RHEA:12080]
Member: 3-oxoacyl-[acyl-carrier-protein] reductase (EC 1.1.1.100). Genes: fabG (EOD42_15065, A0A437MD10)
  a (3R)-hydroxyacyl-[ACP] + NADP(+) = a 3-oxoacyl-[ACP] + NADPH + H(+) [RHEA:17397]
Member: beta-ketoacyl-[acyl-carrier-protein] synthase I (EC 2.3.1.41); beta-ketoacyl-[acyl-carrier-protein] synthase II (EC 2.3.1.179). Genes: fabF (EOD42_11590, A0A437MHN4)
  a fatty acyl-[ACP] + malonyl-[ACP] + H(+) = a 3-oxoacyl-[ACP] + holo-[ACP] + CO2 [RHEA:22836]
  (9Z)-hexadecenoyl-[ACP] + malonyl-[ACP] + H(+) = 3-oxo-(11Z)-octadecenoyl-[ACP] + holo-[ACP] + CO2 [RHEA:55040]
Other members. Genes: EOD42_15385 (A0A437MDV2), acpP (EOD42_11585, A0A437MH97), acpP (EOD42_00265, A0A437MLP5), accB (EOD42_05800, A0A437MPM4)
